Solute transport > channels > fluoride anion export channel (FEX)
Carica papaya, MapMan bin assignment (PLAZA 5.0)

Identifier: 24.3.16
Parent bin: Solute transport > channels

Genes assigned to this bin (1):
- Cpa.g.sc36.19
